Nucleotide metabolism > purines > catabolism > NSH1-NSH2 nucleoside hydrolase heterodimer > component NSH1
Olea europaea, MapMan bin assignment (PLAZA 5.0)

Identifier: 6.1.5.3.1
Parent bin: Nucleotide metabolism > purines > catabolism > NSH1-NSH2 nucleoside hydrolase heterodimer

Genes assigned to this bin (2):
- Oeu014906.1
- Oeu047190.1
